EIF5A hypusination in Catharus ustulatus

Class: Protein modification. Proteins placed by automatic annotation (unreviewed entries).

Member: deoxyhypusine monooxygenase (EC 1.14.99.29). Genes: DOHH (A0A8C3UUL9)
  [eIF5A protein]-deoxyhypusine + AH2 + O2 = [eIF5A protein]-hypusine + A + H2O [RHEA:14101]
